Lipoate biosynthesis in Stutzerimonas stutzeri A1501

Genome GCF_000013785.1 (Gammaproteobacteria); 2 of 3 orthologous groups present.

- LipA, Lipoate synthase (COG0320; EC 2.8.1.8): PST_RS18790 (WP_011914782.1, 325 aa)
  [[Fe-S] cluster scaffold protein carrying a second [4Fe-4S](2+) cluster] + N(6)-octanoyl-L-lysyl-[protein] + 2 oxidized [2Fe-2S]-[ferredoxin] + 2 S-adenosyl-L-methionine + 4 H(+) = [[Fe-S] cluster scaffold protein] + N(6)-[(R)-dihydrolipoyl]-L-lysyl-[protein] + 4 Fe(3+) + 2 hydrogen sulfide + 2 5'-deoxyadenosine + 2 L-methionine + 2 reduced [2Fe-2S]-[ferredoxin]
- LipB, Lipoate-protein ligase B (COG0321; EC 2.3.1.181): PST_RS18795 (WP_013984170.1, 218 aa)
  octanoyl-[ACP] + L-lysyl-[protein] = N(6)-octanoyl-L-lysyl-[protein] + holo-[ACP] + H(+)
Not found in this genome: LplA (COG0095)
